# Lysine biosynthesis - Caldisphaera lagunensis
KEGG pathway clg00300
Organism: Caldisphaera lagunensis (Prokaryotes > Archaea > Thermoproteota > Caldisphaera)
Projected from a reference pathway through KEGG orthologs, so not all of it need apply to this organism.
Class: Metabolism > Amino acid metabolism

## Lysine biosynthesis, succinyl-DAP pathway, aspartate => lysine (module M00016, partly present)
Step 1: L-Aspartate => 4-Phospho-L-aspartate. ATP + L-Aspartate <=> ADP + 4-Phospho-L-aspartate (R00480, EC 2.7.2.4). Catalysed by aspartate kinase: Calag_0117.
Step 2: 4-Phospho-L-aspartate => L-Aspartate 4-semialdehyde. L-Aspartate 4-semialdehyde + Orthophosphate + NADP+ <=> 4-Phospho-L-aspartate + NADPH + H+ (R02291, EC 1.2.1.11). Catalysed by aspartate-semialdehyde dehydrogenase: Calag_0118.
Step 3: L-Aspartate 4-semialdehyde => (2S,4S)-4-Hydroxy-2,3,4,5-tetrahydrodipicolinate. L-Aspartate 4-semialdehyde + Pyruvate <=> (2S,4S)-4-Hydroxy-2,3,4,5-tetrahydrodipicolinate + H2O (R10147, EC 4.3.3.7). Catalysed by 4-hydroxy-tetrahydrodipicolinate synthase: Calag_0212.
Step 4: (2S,4S)-4-Hydroxy-2,3,4,5-tetrahydrodipicolinate => 2,3,4,5-Tetrahydrodipicolinate. Reaction R04198 or R04199. No gene is listed for this step.
Step 5: 2,3,4,5-Tetrahydrodipicolinate => N-Succinyl-2-L-amino-6-oxoheptanedioate. Reaction R04365. No gene is listed for this step.
Step 6: N-Succinyl-2-L-amino-6-oxoheptanedioate <=> N-Succinyl-LL-2,6-diaminoheptanedioate. Reaction R04475. No gene is listed for this step.
Step 7: N-Succinyl-LL-2,6-diaminoheptanedioate => LL-2,6-Diaminoheptanedioate. N-Succinyl-LL-2,6-diaminoheptanedioate + H2O <=> Succinate + LL-2,6-Diaminoheptanedioate (R02734, EC 3.5.1.18). Catalysed by succinyl-diaminopimelate desuccinylase: Calag_0182, Calag_0124, Calag_0675.
Step 8: LL-2,6-Diaminoheptanedioate <=> meso-2,6-Diaminoheptanedioate. Reaction R02735. No gene is listed for this step.
Step 9: meso-2,6-Diaminoheptanedioate => L-Lysine. meso-2,6-Diaminoheptanedioate <=> L-Lysine + CO2 (R00451, EC 4.1.1.20). Catalysed by diaminopimelate decarboxylase: Calag_0079.

## Further reactions
* 2-Oxoadipate <=> L-2-Aminoadipate. L-2-Aminoadipate + 2-Oxoglutarate <=> 2-Oxoadipate + L-Glutamate (R01939, EC 2.6.1.39). Catalysed by 2-aminoadipate transaminase: Calag_0684, Calag_0708.
* L-Homoserine <=> L-Aspartate 4-semialdehyde. L-Homoserine + NAD+ <=> L-Aspartate 4-semialdehyde + NADH + H+ (R01773, EC 1.1.1.3). Catalysed by homoserine dehydrogenase: Calag_0066.
* L-Homoserine <=> L-Aspartate 4-semialdehyde. L-Homoserine + NADP+ <=> L-Aspartate 4-semialdehyde + NADPH + H+ (R01775, EC 1.1.1.3). Catalysed by homoserine dehydrogenase: Calag_0066.
